Na+-translocating Fd:NADH oxidoreductase in Muribaculum intestinale YL27

Genome GCF_001688845.2 (Bacteroidota); 6 of 6 orthologous groups present.

- RnfA, Na+-translocating ferredoxin:NAD+ oxidoreductase RNF, RnfA subunit (COG4657; EC 7.2.1.2): A4V02_RS07955 (WP_068960954.1, 193 aa)
- RnfB, Na+-translocating ferredoxin:NAD+ oxidoreductase RNF, RnfB subunit (COG2878; EC 7.2.1.2): A4V02_RS07930 (WP_068960949.1, 301 aa)
- RnfC, Na+-translocating ferredoxin:NAD+ oxidoreductase  RNF, RnfC subunit (COG4656; EC 7.2.1.2): A4V02_RS07935 (WP_068960950.1, 453 aa)
- RnfD, Na+-translocating ferredoxin:NAD+ oxidoreductase  RNF, RnfD subunit (COG4658; EC 7.2.1.2): A4V02_RS07940 (WP_068960951.1, 317 aa)
- RnfE, Na+-translocating ferredoxin:NAD+ oxidoreductase  RNF, RnfE subunit (COG4660; EC 7.2.1.2): A4V02_RS07950 (WP_068960953.1, 195 aa)
- RnfG, Na+-translocating ferredoxin:NAD+ oxidoreductase RNF, RnfG subunit (COG4659; EC 7.2.1.2): A4V02_RS07945 (WP_068960952.1, 223 aa)
